Pathway: Bacterial chemotaxis - Bacillus licheniformis ATCC 14580
KEGG pathway bli02030
Organism: Bacillus licheniformis ATCC 14580 (Prokaryotes > Bacteria > Bacilli > Bacillus)
The steps and any description are KEGG's general ones. This genome's genes are matched to them by orthology.
Class: Cellular Processes > Cell motility

Interactions and regulation (reference wiring, genes placed by orthology):
- Key: -> activation, -| inhibition, => induced expression, =| repressed expression, --- binding, -+- dissociation, ..> indirect effect, -/- lost interaction, ... state change.
- cheA -> cheY/ccdB; cheB; cheV (phosphorylation)
- cheB -> tlpB group (tlpB, mcpC, mcpB, tlpA, mcpA, yoaH, BL00904 [mcp], BL02582 [mcp]) (demethylation, inhibition)
- tlpB group -> the complex of cheW + cheA
- cheY/ccdB ..> the complex of fliY + fliM + fliG
- cheY/ccdB -+- cheC
- cheC --- cheD
- cheD -> tlpB group
- the complex of fliY + fliM + fliG ..> the complex of ytxD/motA + ytxE/motB
- cheR -> tlpB group (methylation, inhibition)
- fliY -| cheY/ccdB (dephosphorylation)
- D-Ribose -> rbsB/BL01743 [rbsB]

Genes:
- tlpB (BL01736): methyl-accepting chemotaxis protein [K03406]
- BL00904: methyl-accepting chemotaxis protein [K03406]
- BL02582: methyl-accepting chemotaxis protein [K03406]
- mcpC (BL03572): methyl-accepting chemotaxis protein [K03406]
- mcpB (BL02579): methyl-accepting chemotaxis protein [K03406]
- tlpA (BL01850): methyl-accepting chemotaxis protein [K03406]
- mcpA (BL02581): methyl-accepting chemotaxis protein [K03406]
- yoaH (BL00260): putative methyl-accepting chemotaxis protein YoaH [K03406]
- rbsB (BL02443): ribose ABC transporter (ribose-binding protein) [K10439]
- BL01743: ribose ABC transporter (ribose-binding protein) [K10439]
- cheA (BL01250): two-component sensor histidine kinase CheA [K03407; EC 2.7.13.3]
- cheW (BL01249): CheW chemotaxis protein [K03408]
- cheY (BL01260): two-component response regulator [K03413]
- ccdB (BL02938): putative two-component response regulator [K03413]
- cheC (BL01248): CheC chemotaxis protein [K03410]
- cheB (BL01251): methyl-accepting chemotaxis proteins (MCP)-glutamate methylesterase and two-component response regulator-like protein CheB [K03412; EC 3.1.1.61, 3.5.1.44]
- cheV (BL03579): CheV [K03415]
- cheD (BL01247): CheD chemotaxis protein [K03411; EC 3.5.1.44]
- cheR (BL02780): methyl-accepting chemotaxis proteins (MCPs) methyltransferase [K00575; EC 2.1.1.80]
- fliG (BL01271): flagellar motor switch protein [K02410]
- fliM (BL01262): flagellar motor switch protein [K02416]
- fliY (BL01261): flagellar motor switch protein [K02417]
- ytxD (BL00442): flagellar motor apparatus protein [K02556]
- motA (BL03639): motility protein A [K02556]
- ytxE (BL00441): YtxE [K02557]
- motB (BL03638): motility protein B [K02557]
